Acetyl-CoA biosynthesis in Acidithiobacillus caldus SM-1

Class: Metabolic intermediate biosynthesis. Proteins placed by automatic annotation (unreviewed entries).

Sub-pathway: acetyl-CoA from acetate
Step 1 of 2: acetate kinase (EC 2.7.2.1). Genes: ackA (Atc_1324, F9ZN05)
  acetate + ATP = acetyl phosphate + ADP [RHEA:11352]
